Organism: Spirodela polyrhiza
Source: MapMan bin assignment (PLAZA 5.0)

Genes assigned to this bin (2):
- Spipo16G0030600
- Spipo20G0014900

MapMan bin: Enzyme classification > EC_6 ligases > EC_6.3 ligase forming carbon-nitrogen bond
Identifier: 50.6.3
Parent bin: Enzyme classification > EC_6 ligases
